Organism: Terasakiella magnetica. Proteins placed by automatic annotation (unreviewed entries).

Sub-pathway: malonyl-CoA from acetyl-CoA
Step 1 of 1: biotin carboxylase (EC 6.3.4.14). Genes: accC (MTBPR1_10441, A0A1C3RD99)
  N(6)-biotinyl-L-lysyl-[protein] + hydrogencarbonate + ATP = N(6)-carboxybiotinyl-L-lysyl-[protein] + ADP + phosphate + H(+) [RHEA:13501]
Step 1 of 1: acetyl-CoA carboxytransferase (EC 2.1.3.15). Genes: accD (MTBPR1_40111, A0A1C3RII2), accA (MTBPR1_70197, A0A1C3RKZ9)
  N(6)-carboxybiotinyl-L-lysyl-[protein] + acetyl-CoA = N(6)-biotinyl-L-lysyl-[protein] + malonyl-CoA [RHEA:54728]

Pathway: malonyl-CoA biosynthesis (lipid metabolism) in Terasakiella magnetica.
